One subsystem of Photobacterium_phosphoreum_A12_bc58__testmultiplegenomes.RAST.fbamodel (TheMEMOLab/SalmonMicrobialGenomeAtlas_SMGA), a genome-scale metabolic model of Photobacterium phosphoreum: 10 reactions and 12 genes.
The model file names no subsystems; reactions are grouped by the subsystem or pathway that their identifiers have in BiGG, VMH, KEGG or MetaCyc, so a group may be only a fragment of its pathway.

- H2O + Thiamin → H+ + Toxopyrimidine + 4-Methyl-5--2-hydroxyethyl-thiazole in the cytosol_0. Thiamin hydrolase (EC 3.5.99.2), encoded by Photobacterium_phosphoreum_A12_bc58__testmultiplegenomes.RAST.CDS.3556.
- ATP + Toxopyrimidine → ADP + H+ + 4-Amino-5-phosphomethyl-2-methylpyrimidine in the cytosol_0. ATP:4-amino-5-hydroxymethyl-2-methylpyrimidine 5-phosphotransferase (EC 2.7.1.49), encoded by Photobacterium_phosphoreum_A12_bc58__testmultiplegenomes.RAST.CDS.3552.
- ATP + H+ + 4-Amino-5-phosphomethyl-2-methylpyrimidine → ADP + 4-Amino-2-methyl-5-diphosphomethylpyrimidine in the cytosol_0. ATP:4-amino-2-methyl-5-phosphomethylpyrimidine phosphotransferase (EC 2.7.4.7), encoded by Photobacterium_phosphoreum_A12_bc58__testmultiplegenomes.RAST.CDS.3552.
- 4-Methyl-5--2-phosphoethyl-thiazole + 4-Amino-2-methyl-5-diphosphomethylpyrimidine → PPi + Thiamine phosphate in the cytosol_0. 2 methyl 4 amino 5 hydroxymethylpyrimidine diphosphate 4 methyl 5 2 phosphoethyl thiazole 2 methyl 4 aminopyridine 5 methenyltransferase (EC 2.5.1.3), encoded by Photobacterium_phosphoreum_A12_bc58__testmultiplegenomes.RAST.CDS.694 or Photobacterium_phosphoreum_A12_bc58__testmultiplegenomes.RAST.CDS.3558.
- ATP + H+ + Thiamine phosphate → ADP + TPP in the cytosol_0. ATP:thiamin-phosphate phosphotransferase (EC 2.7.4.16), encoded by Photobacterium_phosphoreum_A12_bc58__testmultiplegenomes.RAST.CDS.1370.
- 2 H+ + 4-Amino-2-methyl-5-diphosphomethylpyrimidine + 2-(2-Carboxy-4-methylthiazol-5-yl)ethyl phosphate → CO2 + PPi + Thiamine phosphate in the cytosol_0. thiamine phosphate diphosphorylase (EC 2.5.1.3), encoded by Photobacterium_phosphoreum_A12_bc58__testmultiplegenomes.RAST.CDS.3558 or Photobacterium_phosphoreum_A12_bc58__testmultiplegenomes.RAST.CDS.694.
- S-Adenosyl-L-methionine + AIR ⇌ Formate + L-Methionine + H+ + CO + 4-Amino-5-phosphomethyl-2-methylpyrimidine + 5'-Deoxyadenosine in the cytosol_0. thiC gene name (EC 4.1.99.17), encoded by Photobacterium_phosphoreum_A12_bc58__testmultiplegenomes.RAST.CDS.692.
- ATP + 4-Methyl-5--2-hydroxyethyl-thiazole → ADP + H+ + 4-Methyl-5--2-phosphoethyl-thiazole in the cytosol_0. ATP:4-methyl-5-(2-hydroxyethyl)-thiazole 2-phosphotransferase (EC 2.7.1.50), encoded by Photobacterium_phosphoreum_A12_bc58__testmultiplegenomes.RAST.CDS.3557.
- Pyruvate + H+ + Glyceraldehyde3-phosphate → CO2 + 1-deoxy-D-xylulose5-phosphate in the cytosol_0. 1-Deoxy-D-xylulose-5-phosphate pyruvate-lyase (carboxylating) (EC 2.2.1.7), encoded by Photobacterium_phosphoreum_A12_bc58__testmultiplegenomes.RAST.CDS.1373 or Photobacterium_phosphoreum_A12_bc58__testmultiplegenomes.RAST.CDS.1374 or Photobacterium_phosphoreum_A12_bc58__testmultiplegenomes.RAST.CDS.1376 or Photobacterium_phosphoreum_A12_bc58__testmultiplegenomes.RAST.CDS.1375.
- ATP + Thiamin → ADP + H+ + Thiamine phosphate in the cytosol_0. ATP:thiamine phosphotransferase (EC 2.7.1.89), encoded by Photobacterium_phosphoreum_A12_bc58__testmultiplegenomes.RAST.CDS.1893.

Subsystem: Thiamine metabolism